Peptidoglycan biosynthesis in Sinorhizobium fredii NGR234

Class: Cell wall biogenesis. Proteins placed by automatic annotation (unreviewed entries).

Member: UDP-N-acetylmuramoyl-L-alanine--D-glutamate ligase (EC 6.3.2.9). Genes: murD (NGR_c21090, C3MEN1)
  UDP-N-acetyl-alpha-D-muramoyl-L-alanine + D-glutamate + ATP = UDP-N-acetyl-alpha-D-muramoyl-L-alanyl-D-glutamate + ADP + phosphate + H(+) [RHEA:16429]
Member: UDP-N-acetylmuramoyl-L-alanyl-D-glutamate--2,6-diaminopimelate ligase (EC 6.3.2.13). Genes: murE (NGR_c21120, C3MEN4)
  UDP-N-acetyl-alpha-D-muramoyl-L-alanyl-D-glutamate + meso-2,6-diaminopimelate + ATP = UDP-N-acetyl-alpha-D-muramoyl-L-alanyl-gamma-D-glutamyl-meso-2,6-diaminopimelate + ADP + phosphate + H(+) [RHEA:23676]
Member: peptidoglycan glycosyltransferase (EC 2.4.99.28). Genes: NGR_b12780 (C3KRM1), NGR_c07700 (C3M8L7), NGR_c11150 (C3MAC2), mtgA (NGR_c32760, C3MAL3), NGR_c35080 (C3MC07), NGR_c02150 (C3MFW4)
  [GlcNAc-(1->4)-Mur2Ac(oyl-L-Ala-gamma-D-Glu-L-Lys-D-Ala-D-Ala)](n)-di-trans,octa-cis-undecaprenyl diphosphate + beta-D-GlcNAc-(1->4)-Mur2Ac(oyl-L-Ala-gamma-D-Glu-L-Lys-D-Ala-D-Ala)-di-trans,octa-cis-undecaprenyl diphosphate = [GlcNAc-(1->4)-Mur2Ac(oyl-L-Ala-gamma-D-Glu-L-Lys-D-Ala-D-Ala)](n+1)-di-trans,octa-cis-undecaprenyl diphosphate + di-trans,octa-cis-undecaprenyl diphosphate + H(+) [RHEA:23708]
Member: UDP-N-acetylmuramoyl-tripeptide--D-alanyl-D-alanine ligase (EC 6.3.2.10). Genes: murF (NGR_c21110, C3MEN3)
  D-alanyl-D-alanine + UDP-N-acetyl-alpha-D-muramoyl-L-alanyl-gamma-D-glutamyl-meso-2,6-diaminopimelate + ATP = UDP-N-acetyl-alpha-D-muramoyl-L-alanyl-gamma-D-glutamyl-meso-2,6-diaminopimeloyl-D-alanyl-D-alanine + ADP + phosphate + H(+) [RHEA:28374]
Other members. Genes: NGR_b22790 (C3KN94), NGR_b03110 (C3KNW7), NGR_b07100 (C3KQ10), NGR_b10800 (C3KR25), NGR_c08420 (C3M8T7), NGR_c09560 (C3M9I0), NGR_c10740 (C3MA81), NGR_c34120 (C3MBD3), NGR_c35630 (C3MC61), NGR_c15910 (C3MD38), NGR_c16080 (C3MD55), NGR_c17040 (C3MDE9), NGR_c21400 (C3MER1), mviN (NGR_c00330, C3MF00), NGR_c03960 (C3MGS7), NGR_c03970 (C3MGS8), NGR_c05290 (C3MHJ7), NGR_c27270 (C3MHX4), NGR_c07140 (C3MIF9)
